Organism: Pararobbsia alpina. Proteins placed by automatic annotation (unreviewed entries).

Sub-pathway: (R)-lactate from methylglyoxal
Step 2 of 2: hydroxyacylglutathione hydrolase (EC 3.1.2.6). Genes: gloB_1 (LMG28138_02382, A0A6S7CDM2)
  an S-(2-hydroxyacyl)glutathione + H2O = a 2-hydroxy carboxylate + glutathione + H(+) [RHEA:21864]

Pathway: methylglyoxal degradation (secondary metabolite metabolism) in Pararobbsia alpina.
